A KEGG organism pathway
Organism: Pendulispora brunnea (Prokaryotes > Bacteria > Myxococcota > Pendulispora)
Projected from a reference pathway through KEGG orthologs, so not all of it need apply to this organism.
Only part of this genome's gene assignments is listed here.

Reaction sequence 1
Step 1: L-Serine <=> O-Acetyl-L-serine. L-Serine + Acetyl-CoA <=> O-Acetyl-L-serine + CoA (R00586, EC 2.3.1.30). Catalysed by serine O-acetyltransferase: cysE (LZC95_04065).
Step 2: O-Acetyl-L-serine + Hydrogen sulfide => L-Cysteine. O-Acetyl-L-serine + Hydrogen sulfide <=> L-Cysteine + Acetate (R00897, EC 2.5.1.47). Catalysed by cysteine synthase: cysK (LZC95_10145), cysK (LZC95_31440).

Reaction sequence 2 (genes listed for only part of it)
Step 1: L-Methionine => S-Adenosyl-L-methionine. Orthophosphate + Diphosphate + S-Adenosyl-L-methionine <=> ATP + L-Methionine + H2O (R00177, EC 2.5.1.6). Catalysed by S-adenosylmethionine synthetase: metK (LZC95_07055).
Step 2: S-Adenosyl-L-methionine => S-Adenosyl-L-homocysteine. Reaction R04858.
Step 3: S-Adenosyl-L-homocysteine => L-Homocysteine. S-Adenosyl-L-homocysteine + H2O <=> Adenosine + L-Homocysteine (R00192, EC 3.13.2.1). Catalysed by adenosylhomocysteinase: ahcY (LZC95_11120).
Step 4: L-Serine + L-Homocysteine => L-Cystathionine. Reaction R01290.

Further reactions
  S-Methyl-5-thio-D-ribose 1-phosphate <=> S-Methyl-5-thio-D-ribulose 1-phosphate (R04420, EC 5.3.1.23). Catalysed by methylthioribose-1-phosphate isomerase: mtnA (LZC95_14845).
  2,3-Diketo-5-methylthiopentyl-1-phosphate => 1,2-Dihydroxy-5-(methylthio)pent-1-en-3-one. 2,3-Diketo-5-methylthiopentyl-1-phosphate + H2O <=> 1,2-Dihydroxy-5-(methylthio)pent-1-en-3-one + Orthophosphate (R07395, EC 3.1.3.77). Catalysed by enolase-phosphatase E1: mtnC (LZC95_38055).
  L-Homoserine <=> O-Succinyl-L-homoserine. Succinyl-CoA + L-Homoserine <=> CoA + O-Succinyl-L-homoserine (R01777, EC 2.3.1.46). Catalysed by homoserine O-acetyltransferase/O-succinyltransferase: LZC95_01675.
  L-Homocysteine => L-Methionine. 5-Methyltetrahydrofolate + L-Homocysteine <=> Tetrahydrofolate + L-Methionine (R00946, EC 2.1.1.13). Catalysed by 5-methyltetrahydrofolate--homocysteine methyltransferase: metH (LZC95_13145).
  L-Homoserine => O-Acetyl-L-homoserine. Acetyl-CoA + L-Homoserine <=> CoA + O-Acetyl-L-homoserine (R01776, EC 2.3.1.31). Catalysed by homoserine O-acetyltransferase/O-succinyltransferase: LZC95_01675.
  3-Sulfino-L-alanine => 3-Sulfinylpyruvate. 3-Sulfino-L-alanine + 2-Oxoglutarate <=> 3-Sulfinylpyruvate + L-Glutamate (R02619, EC 2.6.1.1). Catalysed by aspartate aminotransferase: LZC95_30870.
  L-Cysteine <=> Mercaptopyruvate. L-Cysteine + 2-Oxoglutarate <=> Mercaptopyruvate + Glutamate (R00896, EC 2.6.1.1). Catalysed by aspartate aminotransferase: LZC95_30870.
  L-Cysteate <=> 3-Sulfopyruvate. L-Cysteate + 2-Oxoglutarate <=> 3-Sulfopyruvate + L-Glutamate (R02433, EC 2.6.1.1). Catalysed by aspartate aminotransferase: LZC95_30870.
  O-Phospho-L-serine <=> 3-Phosphonooxypyruvate. O-Phospho-L-serine + 2-Oxoglutarate <=> 3-Phosphonooxypyruvate + L-Glutamate (R04173, EC 2.6.1.52). Catalysed by phosphoserine aminotransferase: serC (LZC95_11075).
  O-Phospho-L-serine => L-Cysteine. O-Phospho-L-serine + Hydrogen sulfide <=> L-Cysteine + Orthophosphate (R07274, EC 2.5.1.47). Catalysed by cysteine synthase: cysK.
  (2R)-3-Sulfolactate <=> 3-Sulfopyruvate. (2R)-3-Sulfolactate + NAD+ <=> 3-Sulfopyruvate + NADH + H+ (R07136, EC 1.1.1.37). Catalysed by malate dehydrogenase: mdh (LZC95_12295).

The pathway described above: Cysteine and methionine metabolism - Pendulispora brunnea
KEGG pathway pbru00270
Class: Metabolism > Amino acid metabolism

Modules complete in this genome
  Cysteine biosynthesis, serine => cysteine (M00021)
